Dopamine biosynthesis in Bucco capensis

Class: Catecholamine biosynthesis. Proteins placed by automatic annotation (unreviewed entries).

Other members. Genes: Th_0 (BUCCAP_R11297, A0A7K9HYP6)
